A KEGG organism pathway
Organism: Maricurvus nonylphenolicus (Prokaryotes > Bacteria > other Gammaproteobacteria > Maricurvus)
Genes are placed on KEGG's reference pathway by orthology. The organism may not use every step.
Only part of this genome's gene assignments is listed here.

## Interactions and regulation (reference wiring, genes placed by orthology)
  Key: -> activation, -| inhibition, => induced expression, =| repressed expression, --- binding, -+- dissociation, ..> indirect effect, -/- lost interaction, ... state change.
  beta-Lactam antibiotics -| mrcA; mrdA; ftsI; vmeQ/R50073_31370 [acrB]

## Genes
  nagZ (R50073_22830): beta-N-acetylhexosaminidase [K01207; EC 3.2.1.52]
  ftsI (R50073_35020): cell division protein FtsI (penicillin-binding protein 3) [K03587; EC 3.4.16.4]
  mrcA (R50073_03660): penicillin-binding protein 1A [K05366; EC 2.4.99.28, 3.4.16.4]
  mrdA (R50073_39350): penicillin-binding protein 2 [K05515; EC 3.4.16.4]
  R50073_31370: efflux RND transporter permease subunit [K18138]
  vmeQ (R50073_45240): efflux RND transporter permease subunit VmeQ [K18138]

Name of this pathway: beta-Lactam resistance - Maricurvus nonylphenolicus
KEGG pathway mny01501
Class: Human Diseases > Drug resistance: antimicrobial
